Galactose metabolism in Aquamicrobium defluvii

Class: Carbohydrate metabolism. Proteins placed by automatic annotation (unreviewed entries).

Member: UDP-glucose 4-epimerase (EC 5.1.3.2). Genes: DES43_12121 (A0A011UUD4)
  UDP-alpha-D-glucose = UDP-alpha-D-galactose [RHEA:22168]
